Menaquinone biosynthesis in Flavobacterium magnum

Class: Quinol/quinone metabolism. Proteins placed by automatic annotation (unreviewed entries).

Sub-pathway: menaquinol from 1,4-dihydroxy-2-naphthoate
Step 1 of 2: 1,4-dihydroxy-2-naphthoate polyprenyltransferase (EC 2.5.1.74). Genes: menA (HYN48_10790, A0A2S0RF20)
  an all-trans-polyprenyl diphosphate + 1,4-dihydroxy-2-naphthoate + H(+) = a 2-demethylmenaquinol + CO2 + diphosphate [RHEA:26478]
Step 2 of 2: demethylmenaquinone methyltransferase (EC 2.1.1.163). Genes: menG (HYN48_05730, A0A2S0RD01)
  a 2-demethylmenaquinol + S-adenosyl-L-methionine = a menaquinol + S-adenosyl-L-homocysteine + H(+) [RHEA:42640]

Not placed at a step:
Member: 2-succinyl-5-enolpyruvyl-6-hydroxy-3-cyclohexene-1-carboxylic-acid synthase (EC 2.2.1.9). Genes: menD (HYN48_10745, A0A2S0RJV1)
  isochorismate + 2-oxoglutarate + H(+) = 5-enolpyruvoyl-6-hydroxy-2-succinyl-cyclohex-3-ene-1-carboxylate + CO2 [RHEA:25593]
Member: 1,4-dihydroxy-2-naphthoyl-CoA synthase (EC 4.1.3.36). Genes: menB (HYN48_10775, A0A2S0RIW5)
  2-succinylbenzoyl-CoA + H(+) = 1,4-dihydroxy-2-naphthoyl-CoA + H2O [RHEA:26562]
